Prephenate biosynthesis in Mediterraneibacter faecis

Class: Metabolic intermediate biosynthesis. Proteins placed by automatic annotation (unreviewed entries).

Sub-pathway: prephenate from chorismate
Step 1 of 1: chorismate mutase (EC 5.4.99.5); prephenate dehydratase (EC 4.2.1.51). Genes: pheA (GMD21_01515, A0A844KAT7)
  chorismate = prephenate [RHEA:13897]
  prephenate + H(+) = 3-phenylpyruvate + CO2 + H2O [RHEA:21648]
